MapMan bin: Solute transport > carrier-mediated transport > ZIP family
Species: Triticum dicoccoides
Database: MapMan bin assignment (PLAZA 5.0)
Identifier: 24.2.11
Parent bin: Solute transport > carrier-mediated transport
Child terms with annotated genes: Solute transport > carrier-mediated transport > ZIP family > metal cation transporter (ZIP) (32); Solute transport > carrier-mediated transport > ZIP family > metal cation transporter (ZIP13) (2); Solute transport > carrier-mediated transport > ZIP family > metal cation transporter (IAR) (2); Solute transport > carrier-mediated transport > ZIP family > metal cation transporter (ZTP) (3)

Solute transport > carrier-mediated transport > ZIP family > metal cation transporter (ZIP) (32):
- LOC119278957 (zinc transporter 1-like)
- LOC119288555 (zinc transporter 9-like)
- TRIDC2AG017850
- TRIDC7BG051280
- TRIDC4BG048110
- LOC119327431 (zinc transporter 6-like)
- TRIDC4AG056520
- TRIDC1BG049910
- TRIDC7BG043370
- LOC119324950 (zinc transporter 8-like)
- TRIDC2BG077000
- TRIDC6BG018040
- TRIDC2BG021610
- TRIDC6AG012920
- LOC119289269 (fe(2+) transport protein 1-like)
- TRIDC5AG039960
- TRIDC7AG058500
- TRIDC5BG042350
- LOC119366054 (zinc transporter 6-like)
- TRIDC2AG061130
- LOC119348664 (zinc transporter 5-like)
- LOC119270749 (zinc transporter 1-like)
- TRIDC7AG050460
- TRIDC2AG071150
- TRIDC4BG003360
- TRIDC1AG018050
- LOC119287110 (fe(2+) transport protein 1-like)
- LOC119283612 (zinc transporter 5-like)
- TRIDC2BG064770
- LOC119329309 (zinc transporter 7-like)
- TRIDC2AG017840
- TRIDC1AG044090

Solute transport > carrier-mediated transport > ZIP family > metal cation transporter (ZIP13) (2):
LOC119266552, LOC119330703

Solute transport > carrier-mediated transport > ZIP family > metal cation transporter (IAR) (2):
- TRIDC3AG015100
- LOC119275195 (IAA-alanine resistance protein 1)

Solute transport > carrier-mediated transport > ZIP family > metal cation transporter (ZTP) (3):
- LOC119331803 (zinc transporter ZTP29-like)
- TRIDC6AG022380
- TRIDC6BG028970
